One subsystem of KBase model GCF_001889105.1, a genome-scale metabolic model of Sinorhizobium americanum: 14 reactions and 31 genes.
The model file names no subsystems; reactions are grouped by the subsystem or pathway that their identifiers have in BiGG, VMH, KEGG or MetaCyc, so a group may be only a fragment of its pathway.

- 2 H+ [cytosol] + H2 [cytosol] + Ubiquinone-8 [cytosol] -> 2 H+ [extracellular space] + Ubiquinol-8 [cytosol]. hydrogenase (ubiquinone-8: 2 protons) (EC 1.18.99.1), encoded by SAMCFNEI73_RS20965 or SAMCFNEI73_RS20955.
- FADH2 + Ubiquinone-8 -> FAD + H+ + Ubiquinol-8 in the cytosol. succinate dehyrdogenase, encoded by (SAMCFNEI73_RS28490 and SAMCFNEI73_RS16800 and SAMCFNEI73_RS16795) or SAMCFNEI73_RS16810 or SAMCFNEI73_RS16805.
- NADH + H+ + 2-Demethylmenaquinone 8 -> NAD + 2-Demethylmenaquinol 8 in the cytosol. quinone reductase (EC 1.6.5.2, 1.6.5.3), encoded by SAMCFNEI73_RS11335.
- H2O [cytosol] + D-Glucose [cytosol] + Ubiquinone-8 [extracellular space] -> H+ [cytosol] + GLCN [cytosol] + Ubiquinol-8 [extracellular space]. Glucose dehydrogenase (ubiquinone-8 as acceptor), encoded by SAMCFNEI73_RS05015.
- NADH [cytosol] + NADP [cytosol] + 2 H+ [extracellular space] <-> NAD [cytosol] + NADPH [cytosol] + 2 H+ [cytosol]. NAD(P) transhydrogenase (EC 1.6.1.1), encoded by (SAMCFNEI73_RS29150 and SAMCFNEI73_RS15745 and SAMCFNEI73_RS29160 and SAMCFNEI73_RS15750 and SAMCFNEI73_RS29155 and SAMCFNEI73_RS15755) or SAMCFNEI73_RS08040.
- L-Lactate + Ubiquinone-8 -> Pyruvate + Ubiquinol-8 in the cytosol. lactate oxidation (EC 1.1.2.3), encoded by SAMCFNEI73_RS08115 and SAMCFNEI73_RS13105.
- 2 H+ [cytosol] + Nitrate [cytosol] + Ubiquinol-8 [cytosol] -> H2O [cytosol] + 2 H+ [extracellular space] + Nitrite [cytosol] + Ubiquinone-8 [cytosol]. Nitrate reductase (Ubiquinol-8) (EC 1.7.99.4), encoded by SAMCFNEI73_RS25165 or SAMCFNEI73_RS06355 or (SAMCFNEI73_RS06360 and SAMCFNEI73_RS06365).
- 2 H+ [cytosol] + Nitrate [cytosol] + Menaquinol 8 [cytosol] <-> H2O [cytosol] + 2 H+ [extracellular space] + Nitrite [cytosol] + Menaquinone 8 [cytosol]. Nitrate reductase (Menaquinol-8), encoded by SAMCFNEI73_RS25175 or SAMCFNEI73_RS25165 or SAMCFNEI73_RS06355.
- NADH + H+ + Menaquinone 8 -> NAD + Menaquinol 8 in the cytosol. NADH dehydrogenase (menaquinone-8 & 0 protons) (EC 1.6.5.3), encoded by SAMCFNEI73_RS11335.
- 0.5 O2 [cytosol] + 2 H+ [cytosol] + Menaquinol 8 [cytosol] -> H2O [cytosol] + 2 H+ [extracellular space] + Menaquinone 8 [cytosol]. cytochrome oxidase bd (menaquinol-8: 2 protons), encoded by SAMCFNEI73_RS09845 or SAMCFNEI73_RS27920 or SAMCFNEI73_RS09850 or SAMCFNEI73_RS27930 or SAMCFNEI73_RS02650 or SAMCFNEI73_RS16810 or SAMCFNEI73_RS27935 or SAMCFNEI73_RS27925.
- Glycerol-3-phosphate + Menaquinone 8 -> Glycerone-phosphate + Menaquinol 8 in the cytosol. glycerol-3-phosphate dehydrogenase (menaquinone-8) (EC 1.1.99.5), encoded by SAMCFNEI73_RS16585.
- L-Lactate + Menaquinone 8 -> Pyruvate + Menaquinol 8 in the cytosol. L-Lactate dehydrogenase (menaquinone) (EC 1.1.2.3), encoded by SAMCFNEI73_RS08115 and SAMCFNEI73_RS13105.
- 2 H+ [cytosol] + H2 [cytosol] + Menaquinone 8 [cytosol] -> 2 H+ [extracellular space] + Menaquinol 8 [cytosol]. Hydrogenase (menaquinone8: 2 protons) (EC 1.18.99.1), encoded by SAMCFNEI73_RS20965.
- 2 H+ [cytosol] + H2 [cytosol] + 2-Demethylmenaquinone 8 [cytosol] -> 2 H+ [extracellular space] + 2-Demethylmenaquinol 8 [cytosol]. Hydrogenase (Demethylmenaquinone-8: 2 protons) (EC 1.18.99.1), encoded by SAMCFNEI73_RS20965.

Genes: SAMCFNEI73_RS20965, SAMCFNEI73_RS20955, SAMCFNEI73_RS28490, SAMCFNEI73_RS16800, SAMCFNEI73_RS16795, SAMCFNEI73_RS16810, SAMCFNEI73_RS16805, SAMCFNEI73_RS11335, SAMCFNEI73_RS05015, SAMCFNEI73_RS29150, SAMCFNEI73_RS15745, SAMCFNEI73_RS29160, SAMCFNEI73_RS15750, SAMCFNEI73_RS29155, SAMCFNEI73_RS15755, SAMCFNEI73_RS08040, SAMCFNEI73_RS08115, SAMCFNEI73_RS13105, SAMCFNEI73_RS16585, SAMCFNEI73_RS25175, SAMCFNEI73_RS25165, SAMCFNEI73_RS06355, SAMCFNEI73_RS06360, SAMCFNEI73_RS06365, SAMCFNEI73_RS09845, SAMCFNEI73_RS27920, SAMCFNEI73_RS09850, SAMCFNEI73_RS27930, SAMCFNEI73_RS02650, SAMCFNEI73_RS27935, SAMCFNEI73_RS27925

Subsystem: Oxidative Phosphorylation